Organism: Weissella koreensis. Proteins placed by automatic annotation (unreviewed entries).

Sub-pathway: protein N(6)-(lipoyl)lysine from lipoate
Step 1 of 2: lipoate--protein ligase (EC 6.3.1.20). Genes: FY536_06680 (A0A7H1MNB4)
  L-lysyl-[lipoyl-carrier protein] + (R)-lipoate + ATP = N(6)-[(R)-lipoyl]-L-lysyl-[lipoyl-carrier protein] + AMP + diphosphate + H(+) [RHEA:49288]

Pathway: protein lipoylation via exogenous pathway (protein modification) in Weissella koreensis.
